MapMan bin: Chromatin organisation > post-translational histone modification > histone acetylation
Species: Quercus lobata
Database: MapMan bin assignment (PLAZA 5.0)
Identifier: 12.3.1
Parent bin: Chromatin organisation > post-translational histone modification
Child terms with annotated genes: Chromatin organisation > post-translational histone modification > histone acetylation > NuA4 histone acetyltransferase complex (22); Chromatin organisation > post-translational histone modification > histone acetylation > histone acetyltransferase (HAC/HPCAT) (3)

Chromatin organisation > post-translational histone modification > histone acetylation > NuA4 histone acetyltransferase complex (22):
ARP4, LOC115955508, LOC115959246, LOC115959977, LOC115967465, LOC115970013, LOC115991734, LOC115991858, LOC115993701, LOC115994764, QL01p011839, QL02p003467, QL02p003491, QL02p003600, QL03p072164, QL03p072544, QL06p022695, QL06p032741, QL06p040039, QL07p020095, QL11p041834, TAF14

Chromatin organisation > post-translational histone modification > histone acetylation > histone acetyltransferase (HAC/HPCAT) (3):
- HAC1 (histone acetyltransferase of the CBP family 1)
- LOC115966299 (histone acetyltransferase HAC1-like)
- LOC115975837 (histone acetyltransferase HAC1-like)
